Hydrogen sulfide biosynthesis in Nitrosomonas stercoris

Class: Sulfur metabolism. Proteins placed by automatic annotation (unreviewed entries).

Sub-pathway: hydrogen sulfide from sulfite (NADPH route)
Step 1 of 1: assimilatory sulfite reductase (NADPH) (EC 1.8.1.2). Genes: Nstercoris_01957 (A0A4Y1YNE1), cysI (Nstercoris_01956, A0A4Y1YRC4)
  hydrogen sulfide + 3 NADP(+) + 3 H2O = sulfite + 3 NADPH + 4 H(+) [RHEA:13801]
